# Arginine and proline metabolism - Paenibacillus nitricinens
KEGG pathway pnj00330
Organism: Paenibacillus nitricinens (Prokaryotes > Bacteria > Bacilli > Paenibacillus)
Projected from a reference pathway through KEGG orthologs, so not all of it need apply to this organism.
Only part of this genome's gene assignments is listed here.
Class: Metabolism > Amino acid metabolism

## Reactions
* N-Carbamoylputrescine => Putrescine. N-Carbamoylputrescine + H2O <=> Putrescine + CO2 + Ammonia (R01152, EC 3.5.1.53). Catalysed by N-carbamoylputrescine amidase: aguB (ACN6KS_01700).
